EMBL GEMs Desulfomonile tiedjei DSM 6799: Lipids
Organism: Desulfomonile tiedjei DSM 6799
6 reactions and 4 genes.
The model file names no subsystems; reactions are grouped by the subsystem or pathway that their identifiers have in BiGG, VMH, KEGG or MetaCyc, so a group may be only a fragment of its pathway.

- Acetyl-CoA + Decanoyl CoA ⇌ 3-Oxododecanoyl-CoA + Coenzyme A in the cytosol. Acetyl CoA C acyltransferase  decanoyl CoA (EC 2.3.1.16), encoded by WP_014808095.1.
- Acetyl-CoA + Dodecanoyl CoA n C120CoA ⇌ 3-Oxotetradecanoyl-CoA + Coenzyme A in the cytosol. Acetyl CoA C acyltransferase  dodecanoyl CoA, encoded by WP_014808095.1.
- O2 + 2 2-Methylbutanoyl-CoA → 2 H2O + 2 Trans-2-Methylbut-2-enoyl-CoA in the cytosol. Acyl CoA dehydrogenase  2 methylbutnoyl CoA (EC 1.3.99.2), encoded by WP_014809906.1.
- Nicotinamide adenine dinucleotide + Decanoyl CoA ⇌ Trans-Dec-2-enoyl-CoA + H+ + Nicotinamide adenine dinucleotide - reduced in the cytosol. Acyl CoA dehydrogenase  decanoyl CoA (EC 1.1.1, 1.3.99.3), encoded by WP_014810278.1 or WP_014811569.1.
- Nicotinamide adenine dinucleotide + Dodecanoyl CoA n C120CoA ⇌ H+ + Nicotinamide adenine dinucleotide - reduced + Trans Dodec 2 enoyl CoA in the cytosol. Acyl CoA dehydrogenase  dodecanoyl CoA, encoded by WP_014810278.1 or WP_014811569.1.
- Nicotinamide adenine dinucleotide + 3-Hydroxy-2-methylpropanoate → H+ + Nicotinamide adenine dinucleotide - reduced + S Methylmalonate semialdehyde in the cytosol. 3 hydroxyacyl CoA dehydrogenase, no gene assigned.